guanosine ribonucleotides de novo biosynthesis in Minicystis rosea
Subsystem of Minicystis-rosea (paromita98/RECONSTRUCTION-OF-GENOME-SCALE-METABOLIC-MODEL), a genome-scale metabolic model of Minicystis rosea. It holds 19 reactions and 3 genes.

reaction | equation | compartment | EC | gene rule | PMID
ATP:2'-deoxy-5-hydroxymethylcytidine-5'-diphosphate phosphotransferase | ATP + 2'-Deoxy-5-hydroxymethylcytidine-5'-diphosphate <=> ADP + 2'-Deoxy-5-hydroxymethylcytidine-5'-triphosphate | cytosol | 2.7.4.6 | - | -
ATP:UDP phosphotransferase | ATP + UDP <=> ADP + UTP | cytosol | 2.7.4.6 | - | -
ATP:GDP phosphotransferase | ATP + GDP <=> ADP + GTP | cytosol | 2.7.4.6 | - | -
ATP:nucleoside-diphosphate phosphotransferase | ATP + NDP <=> ADP + NTP | cytosol | 2.7.4.6 | - | -
ATP:CDP phosphotransferase | ATP + CDP <=> ADP + CTP | cytosol | 2.7.4.6 | - | -
ATP:IDP phosphotransferase | ATP + IDP <=> ADP + ITP | cytosol | 2.7.4.6 | - | -
IMP:NAD+ oxidoreductase | H2O + NAD + IMP <=> H+ + NADH + XMP | cytosol | 1.1.1.205, 1.2.1.14 | NZ_CP016211_1_11302042_11303469 or NZ_CP016211_1_3160228_3158840 | -
Xanthosine-5'-phosphate:ammonia ligase (AMP-forming) | NH3 + ATP + XMP => 3 H+ + AMP + PPi + GMP | cytosol | 6.3.5.2, 6.3.4.1 | NZ_CP016211_1_3727472_3729010 | -
ATP:GMP phosphotransferase | H+ + ATP + GMP <=> ADP + GDP | cytosol | 2.7.4.8 | - | -
Xanthosine-5'-phosphate:L-glutamine amido-ligase (AMP-forming) | H2O + ATP + L-Glutamine + XMP => 3 H+ + L-Glutamate + AMP + PPi + GMP | cytosol | 6.3.5.2, 6.3.4.1 | NZ_CP016211_1_3727472_3729010 | -
ATP:dADP phosphotransferase | ATP + dADP <=> ADP + dATP | cytosol | 2.7.4.6 | - | -
ATP:(d)GMP phosphotransferase | H+ + ATP + dGMP <=> ADP + dGDP | cytosol | 2.7.4.8 | - | -
ATP:dGDP phosphotransferase | ATP + dGDP <=> ADP + dGTP | cytosol | 2.7.4.6 | - | -
ATP:dTDP phosphotransferase | ATP + dTDP <=> ADP + TTP | cytosol | 2.7.4.6 | - | -
ATP:dCDP phosphotransferase | ATP + dCDP <=> ADP + dCTP | cytosol | 2.7.4.6 | - | -
ATP:dUDP phosphotransferase | ATP + dUDP <=> ADP + dUTP | cytosol | 2.7.4.6 | - | -
ATP:dIDP phosphotransferase | ATP + dIDP <=> ADP + dITP | cytosol | 2.7.4.6 | - | -
6-thioinosine 5'-monophosphate:NAD+ oxidoreductase | H2O + NAD + 6-Thioinosine 5'-monophosphate <=> H+ + NADH + 6-Thioxanthine 5'-monophosphate | cytosol | 1.1.1.205, 1.2.1.14 | NZ_CP016211_1_11302042_11303469 or NZ_CP016211_1_3160228_3158840 | -
6-thioxanthine 5'-monophosphate:L-glutamine amido-ligase (AMP-forming) | H2O + ATP + L-Glutamine + 6-Thioxanthine 5'-monophosphate => 3 H+ + L-Glutamate + AMP + PPi + 6-Thioguanosine monophosphate | cytosol | 6.3.5.2, 6.3.4.1 | NZ_CP016211_1_3727472_3729010 | -